# Cytoskeleton organisation > microfilament network > actin polymerisation > SCAR/WAVE ARP2/3-activating complex > component NAP1

Organism: Lupinus albus
Source: MapMan bin assignment (PLAZA 5.0)

Genes assigned to this bin (1):
- Lalb_Chr16g0385181

Identifier: 20.2.2.2.2
Parent bin: Cytoskeleton organisation > microfilament network > actin polymerisation > SCAR/WAVE ARP2/3-activating complex
